DUMP biosynthesis in Drosophila simulans

Class: Pyrimidine metabolism. Proteins placed by automatic annotation (unreviewed entries).

Sub-pathway: dUMP from dCTP (dUTP route)
Step 2 of 2: dUTP diphosphatase (EC 3.6.1.23). Genes: Dsim\GD23751 (Dsim_GD23751, B4QA91)
  dUTP + H2O = dUMP + diphosphate + H(+) [RHEA:10248]
